Glycolysis in Cereibacter sphaeroides KD131 KCTC 12085

Genome GCF_000021005.1 (Alphaproteobacteria); 11 of 18 orthologous groups present.

- Glk, Glucokinase (COG0837; EC 2.7.1.2): RSKD131_RS05735 (WP_015920580.1, 317 aa)
  D-glucose + ATP = D-glucose 6-phosphate + ADP + H(+)
- Pgi, Glucose-6-phosphate isomerase (COG0166; EC 5.3.1.9): RSKD131_RS05095 (WP_015920489.1, 533 aa)
  alpha-D-glucose 6-phosphate = beta-D-fructose 6-phosphate
- RbsK, 6-phosphofructokinase, ribokinase family (COG0524; EC 2.7.1.11): RSKD131_RS02760 (WP_012643816.1, 306 aa), RSKD131_RS03280 (WP_012643883.1, 316 aa), RSKD131_RS05290 (WP_011841010.1, 295 aa), RSKD131_RS08805 (WP_174893313.1, 302 aa), RSKD131_RS11760 (WP_015921415.1, 330 aa), RSKD131_RS12695 (WP_080517627.1, 284 aa), RSKD131_RS18965 (WP_012641399.1, 292 aa), RSKD131_RS19190 (WP_015922942.1, 315 aa), RSKD131_RS20300 (WP_244873234.1, 646 aa), RSKD131_RS21025 (WP_012643329.1, 285 aa), RSKD131_RS21190 (WP_009565829.1, 299 aa)
  beta-D-fructose 6-phosphate + ATP = beta-D-fructose 1,6-bisphosphate + ADP + H(+)
- Fba, Fructose bisphosphate aldolase, class II (COG0191; EC 4.1.2.13): RSKD131_RS13030 (WP_015921588.1, 359 aa), RSKD131_RS16755 (WP_012641023.1, 354 aa)
  beta-D-fructose 1,6-bisphosphate = D-glyceraldehyde 3-phosphate + dihydroxyacetone phosphate
- FbaB, Fructose bisphosphate aldolase, class IA (COG1830; EC 4.1.2.13): RSKD131_RS03875 (WP_002719641.1, 309 aa)
  beta-D-fructose 1,6-bisphosphate = D-glyceraldehyde 3-phosphate + dihydroxyacetone phosphate
- TpiA, Triosephosphate isomerase (COG0149; EC 5.3.1.1): RSKD131_RS01275 (WP_041669123.1, 245 aa)
  D-glyceraldehyde 3-phosphate = dihydroxyacetone phosphate
- GapA, Glyceraldehyde-3-phosphate dehydrogenase (COG0057; EC 1.2.1.12): RSKD131_RS06160 (WP_002720117.1, 333 aa), RSKD131_RS16750 (WP_012641022.1, 333 aa)
  D-glyceraldehyde 3-phosphate + phosphate + NAD(+) = (2R)-3-phospho-glyceroyl phosphate + NADH + H(+)
- Pgk, 3-phosphoglycerate kinase (COG0126; EC 2.7.2.3): RSKD131_RS03880 (WP_012643973.1, 397 aa)
  (2R)-3-phosphoglycerate + ATP = (2R)-3-phospho-glyceroyl phosphate + ADP
- GpmI, Phosphoglycerate mutase, BPG-independent (COG0696; EC 5.4.2.12): RSKD131_RS11170 (WP_015921334.1, 506 aa)
  (2R)-2-phosphoglycerate = (2R)-3-phosphoglycerate
- Eno, Enolase (COG0148; EC 4.2.1.11): RSKD131_RS03910 (WP_002719649.1, 425 aa)
  (2R)-2-phosphoglycerate = phosphoenolpyruvate + H2O
- PykF, Pyruvate kinase (COG0469; EC 2.7.1.40): RSKD131_RS00330 (WP_002722594.1, 481 aa), RSKD131_RS00755 (WP_012643517.1, 508 aa)
  pyruvate + ATP = phosphoenolpyruvate + ADP + H(+)
Not found in this genome: Hxk (COG5026), OxdD (COG2140), PfkA (COG0205), Pfk2 (COG4809), Fba1 (COG3588), GpmA (COG0588), ApgM (COG3635)
